Organism: Cucumis sativus
Source: MapMan bin assignment (MapMan store resource 536)

Poly(A)-specific ribonuclease (1):
csav3_3g004220

CCR4-NOT complex (9):
csav3_2g016650, csav3_3g007410, csav3_3g038550, csav3_3g043330, csav3_4g030370, csav3_6g021850, csav3_6g022060, csav3_6g038490, csav3_7g005600

MapMan bin: RNA processing > RNA homeostasis > mRNA deadenylation-dependent decay > mRNA deadenylation
Identifier: 16.4.3.1
Parent bin: RNA processing > RNA homeostasis > mRNA deadenylation-dependent decay
Child terms with annotated genes: RNA processing > RNA homeostasis > mRNA deadenylation-dependent decay > mRNA deadenylation > poly(A)-specific ribonuclease (PARN) (1); RNA processing > RNA homeostasis > mRNA deadenylation-dependent decay > mRNA deadenylation > CCR4-NOT complex (9)
